Pathway: Lipoic acid metabolism - Acaryochloris marina
KEGG pathway amr00785
Organism: Acaryochloris marina (Prokaryotes > Bacteria > Cyanobacteriota > Acaryochloris)
Derived from the reference map by orthology, which does not show that the pathway is active here.
Class: Metabolism > Metabolism of cofactors and vitamins

Pyruvate oxidation, pyruvate => acetyl-CoA (module M00307, complete in this genome):
Step 1: Pyruvate + Thiamin diphosphate => 2-(alpha-Hydroxyethyl)thiamine diphosphate. Pyruvate + Thiamin diphosphate <=> 2-(alpha-Hydroxyethyl)thiamine diphosphate + CO2 (R00014, EC 1.2.4.1). Catalysed by pyruvate dehydrogenase E1 component subunit alpha: pdhA (AM1_1352); pyruvate dehydrogenase E1 component subunit beta: pdhB (AM1_0696).
Step 2: 2-(alpha-Hydroxyethyl)thiamine diphosphate + Enzyme N6-(lipoyl)lysine <=> [Dihydrolipoyllysine-residue acetyltransferase] S-acetyldihydrolipoyllysine + Thiamin diphosphate (R03270, EC 1.2.4.1). Catalysed by pyruvate dehydrogenase E1 component subunit alpha: pdhA; pyruvate dehydrogenase E1 component subunit beta: pdhB.
Step 3: [Dihydrolipoyllysine-residue acetyltransferase] S-acetyldihydrolipoyllysine => Acetyl-CoA + Enzyme N6-(dihydrolipoyl)lysine. Acetyl-CoA + Enzyme N6-(dihydrolipoyl)lysine <=> CoA + [Dihydrolipoyllysine-residue acetyltransferase] S-acetyldihydrolipoyllysine (R02569, EC 2.3.1.12). Catalysed by pyruvate dehydrogenase E2 component (dihydrolipoyllysine-residue acetyltransferase): AM1_3571.
- Alternative to steps 1-3: Pyruvate => Acetyl-CoA. Pyruvate + CoA + NAD+ <=> Acetyl-CoA + CO2 + NADH + H+ (R00209, EC 1.2.1.104). Catalysed by pyruvate dehydrogenase E1 component subunit alpha: pdhA; pyruvate dehydrogenase E1 component subunit beta: pdhB; dihydrolipoyl dehydrogenase: lpdA (AM1_4361); pyruvate dehydrogenase E2 component (dihydrolipoyllysine-residue acetyltransferase): AM1_3571. Alternatively: 2 Reduced ferredoxin + Acetyl-CoA + CO2 + 2 H+ <=> 2 Oxidized ferredoxin + Pyruvate + CoA (R01196, EC 1.2.7.1). Catalysed by pyruvate-ferredoxin/flavodoxin oxidoreductase: nifJ (AM1_D0258). Alternatively: Pyruvate + CoA + Oxidized flavodoxin <=> Acetyl-CoA + CO2 + Reduced flavodoxin (R10866, EC 1.2.8.1). Catalysed by pyruvate-ferredoxin/flavodoxin oxidoreductase: nifJ.
Step 4: Enzyme N6-(dihydrolipoyl)lysine <=> Enzyme N6-(lipoyl)lysine. Enzyme N6-(dihydrolipoyl)lysine + NAD+ <=> Enzyme N6-(lipoyl)lysine + NADH + H+ (R07618, EC 1.8.1.4). Catalysed by dihydrolipoyl dehydrogenase: lpdA.

Lipoic acid biosynthesis, plants and bacteria, octanoyl-ACP => dihydrolipoyl-E2/H (module M00881, complete in this genome):
Step 1: Octanoyl-[acp] => [Lipoyl-carrier protein E2]-N6-octanoyl-L-lysine. Octanoyl-[acp] + Lipoyl-carrier protein E2 <=> [Lipoyl-carrier protein E2]-N6-octanoyl-L-lysine + Acyl-carrier protein (R12427, EC 2.3.1.181). Catalysed by lipoyl(octanoyl) transferase: lipB (AM1_3088).
Step 2: [Lipoyl-carrier protein E2]-N6-octanoyl-L-lysine => Enzyme N6-(dihydrolipoyl)lysine. [Lipoyl-carrier protein E2]-N6-octanoyl-L-lysine + [Fe-S] cluster scaffold protein carrying a [4Fe-4S]2+ cluster + 2 S-Adenosyl-L-methionine + 2 Reduced [2Fe-2S] ferredoxin + 8 H+ <=> Enzyme N6-(dihydrolipoyl)lysine + [Fe-S] cluster scaffold protein + 2 Hydrogen sulfide + 4 Fe2+ + 2 L-Methionine + 2 5'-Deoxyadenosine + 2 Oxidized [2Fe-2S] ferredoxin (R12423, EC 2.8.1.8). Catalysed by lipoyl synthase: lipA (AM1_1698), lipA (AM1_3776).
Step 3: From the substrate of step 1: Octanoyl-[acp] => [Glycine cleavage system H]-N6-octanoyl-L-lysine. Octanoyl-[acp] + Glycine cleavage system H <=> [Glycine cleavage system H]-N6-octanoyl-L-lysine + Acyl-carrier protein (R12428, EC 2.3.1.181). Catalysed by lipoyl(octanoyl) transferase: lipB.
Step 4: [Glycine cleavage system H]-N6-octanoyl-L-lysine => Dihydrolipoylprotein. [Glycine cleavage system H]-N6-octanoyl-L-lysine + [Fe-S] cluster scaffold protein carrying a [4Fe-4S]2+ cluster + 2 S-Adenosyl-L-methionine + 2 Reduced [2Fe-2S] ferredoxin + 8 H+ <=> Dihydrolipoylprotein + [Fe-S] cluster scaffold protein + 2 Hydrogen sulfide + 4 Fe2+ + 2 L-Methionine + 2 5'-Deoxyadenosine + 2 Oxidized [2Fe-2S] ferredoxin (R12424, EC 2.8.1.8). Catalysed by lipoyl synthase: lipA.

Glycine cleavage system (module M00621, complete in this genome):
Step 1: Glycine + Lipoylprotein <=> [Protein]-S8-aminomethyldihydrolipoyllysine + CO2 (R03425, EC 1.4.4.2). Catalysed by glycine cleavage system P protein (glycine dehydrogenase): gcvP (AM1_5955).
Step 2: [Protein]-S8-aminomethyldihydrolipoyllysine + Tetrahydrofolate <=> Dihydrolipoylprotein + 5,10-Methylenetetrahydrofolate + Ammonia (R04125, EC 2.1.2.10). Catalysed by glycine cleavage system T protein (aminomethyltransferase): gcvT (AM1_1532).
Step 3: Dihydrolipoylprotein <=> Lipoylprotein. Dihydrolipoylprotein + NAD+ <=> Lipoylprotein + NADH + H+ (R03815, EC 1.8.1.4). Catalysed by dihydrolipoyl dehydrogenase: lpdA.
Step 4: From the substrate of step 2: Glycine + Tetrahydrofolate => Ammonia + 5,10-Methylenetetrahydrofolate. Glycine + Tetrahydrofolate + NAD+ <=> 5,10-Methylenetetrahydrofolate + Ammonia + CO2 + NADH + H+ (R01221, EC 1.4.1.27). Catalysed by glycine cleavage system P protein (glycine dehydrogenase): gcvP; dihydrolipoyl dehydrogenase: lpdA; glycine cleavage system T protein (aminomethyltransferase): gcvT; glycine cleavage system H protein: gcvH (AM1_1531).

Further reactions:
- (R)-Lipoate => Lipoyl-AMP. ATP + (R)-Lipoate <=> Diphosphate + Lipoyl-AMP (R07770, EC 6.3.1.20). Catalysed by lipoate---protein ligase: AM1_5570.
- Octanoic acid => [Lipoyl-carrier protein E2]-N6-octanoyl-L-lysine. ATP + Octanoic acid + Lipoyl-carrier protein E2 <=> [Lipoyl-carrier protein E2]-N6-octanoyl-L-lysine + AMP + Diphosphate (R12429, EC 6.3.1.20). Catalysed by lipoate---protein ligase: AM1_5570.
- (R)-Lipoate => Lipoylprotein. ATP + (R)-Lipoate + Glycine cleavage system H <=> Lipoylprotein + AMP + Diphosphate (R12433, EC 6.3.1.20). Catalysed by lipoate---protein ligase: AM1_5570.
- Dihydrolipoate => Dihydrolipoyl-AMP. ATP + Dihydrolipoate <=> Dihydrolipoyl-AMP + Diphosphate (R12434). Catalysed by lipoate---protein ligase: AM1_5570.
- (R)-Lipoate => Enzyme N6-(lipoyl)lysine. ATP + (R)-Lipoate + Lipoyl-carrier protein E2 <=> Enzyme N6-(lipoyl)lysine + AMP + Diphosphate (R12449, EC 6.3.1.20). Catalysed by lipoate---protein ligase: AM1_5570.

Modules complete in this genome:
- Glycine cleavage system (M00621)
- Pyruvate oxidation, pyruvate => acetyl-CoA (M00307)
- Lipoic acid biosynthesis, plants and bacteria, octanoyl-ACP => dihydrolipoyl-E2/H (M00881)
